# Fatty acid degradation - Moritella yayanosii
KEGG pathway mya00071
Organism: Moritella yayanosii (Prokaryotes > Bacteria > other Gammaproteobacteria > Moritella)
Derived from the reference map by orthology, which does not show that the pathway is active here.
Class: Metabolism > Lipid metabolism

## beta-Oxidation (module M00087, complete in this genome)
Step 1: Palmitoyl-CoA => trans-Hexadec-2-enoyl-CoA. Palmitoyl-CoA + FAD <=> trans-Hexadec-2-enoyl-CoA + FADH2 (R01279, EC 1.3.8.7, 1.3.99.-). Catalysed by acyl-CoA dehydrogenase: MORIYA_0532, MORIYA_2639; acyl-CoA dehydrogenase: fadE (MORIYA_2234), fadE (MORIYA_4011).
Step 2: trans-Hexadec-2-enoyl-CoA <=> (S)-3-Hydroxyhexadecanoyl-CoA. (S)-3-Hydroxyhexadecanoyl-CoA <=> trans-Hexadec-2-enoyl-CoA + H2O (R04738, EC 4.2.1.17). Catalysed by 3-hydroxyacyl-CoA dehydrogenase / enoyl-CoA hydratase / 3-hydroxybutyryl-CoA epimerase: MORIYA_0910, fadJ (MORIYA_1649); 3-hydroxyacyl-CoA dehydrogenase / enoyl-CoA hydratase / 3-hydroxybutyryl-CoA epimerase / enoyl-CoA isomerase: fadB (MORIYA_2961).
Step 3: (S)-3-Hydroxyhexadecanoyl-CoA <=> 3-Oxopalmitoyl-CoA. (S)-3-Hydroxyhexadecanoyl-CoA + NAD+ <=> 3-Oxopalmitoyl-CoA + NADH + H+ (R04737, EC 1.1.1.35). Catalysed by 3-hydroxyacyl-CoA dehydrogenase / enoyl-CoA hydratase / 3-hydroxybutyryl-CoA epimerase: MORIYA_0910, fadJ; 3-hydroxyacyl-CoA dehydrogenase / enoyl-CoA hydratase / 3-hydroxybutyryl-CoA epimerase / enoyl-CoA isomerase: fadB.
Step 4: 3-Oxopalmitoyl-CoA <=> Tetradecanoyl-CoA + Acetyl-CoA. Tetradecanoyl-CoA + Acetyl-CoA <=> CoA + 3-Oxopalmitoyl-CoA (R03991, EC 2.3.1.16). Catalysed by acetyl-CoA acyltransferase: fadI (MORIYA_1650), fadA (MORIYA_2962).
Step 5: Tetradecanoyl-CoA => trans-Tetradec-2-enoyl-CoA. Tetradecanoyl-CoA + FAD <=> trans-Tetradec-2-enoyl-CoA + FADH2 (R03990, EC 1.3.8.7, 1.3.99.-). Catalysed by acyl-CoA dehydrogenase: MORIYA_0532, MORIYA_2639; acyl-CoA dehydrogenase: fadE.
Step 6: trans-Tetradec-2-enoyl-CoA <=> (S)-3-Hydroxytetradecanoyl-CoA. (S)-3-Hydroxytetradecanoyl-CoA <=> trans-Tetradec-2-enoyl-CoA + H2O (R04740, EC 4.2.1.17). Catalysed by 3-hydroxyacyl-CoA dehydrogenase / enoyl-CoA hydratase / 3-hydroxybutyryl-CoA epimerase: MORIYA_0910, fadJ; 3-hydroxyacyl-CoA dehydrogenase / enoyl-CoA hydratase / 3-hydroxybutyryl-CoA epimerase / enoyl-CoA isomerase: fadB.
Step 7: (S)-3-Hydroxytetradecanoyl-CoA <=> 3-Oxotetradecanoyl-CoA. (S)-3-Hydroxytetradecanoyl-CoA + NAD+ <=> 3-Oxotetradecanoyl-CoA + NADH (R04739, EC 1.1.1.35). Catalysed by 3-hydroxyacyl-CoA dehydrogenase / enoyl-CoA hydratase / 3-hydroxybutyryl-CoA epimerase: MORIYA_0910, fadJ; 3-hydroxyacyl-CoA dehydrogenase / enoyl-CoA hydratase / 3-hydroxybutyryl-CoA epimerase / enoyl-CoA isomerase: fadB.
Step 8: 3-Oxotetradecanoyl-CoA <=> Lauroyl-CoA + Acetyl-CoA. Lauroyl-CoA + Acetyl-CoA <=> CoA + 3-Oxotetradecanoyl-CoA (R03858, EC 2.3.1.16). Catalysed by acetyl-CoA acyltransferase: fadI, fadA.
Step 9: Lauroyl-CoA => 2-trans-Dodecenoyl-CoA. Lauroyl-CoA + FAD <=> 2-trans-Dodecenoyl-CoA + FADH2 (R03857, EC 1.3.8.7, 1.3.99.-). Catalysed by acyl-CoA dehydrogenase: MORIYA_0532, MORIYA_2639; acyl-CoA dehydrogenase: fadE.
Step 10: 2-trans-Dodecenoyl-CoA <=> (S)-3-Hydroxydodecanoyl-CoA. (S)-3-Hydroxydodecanoyl-CoA <=> 2-trans-Dodecenoyl-CoA + H2O (R04170, EC 4.2.1.17). Catalysed by 3-hydroxyacyl-CoA dehydrogenase / enoyl-CoA hydratase / 3-hydroxybutyryl-CoA epimerase: MORIYA_0910, fadJ; 3-hydroxyacyl-CoA dehydrogenase / enoyl-CoA hydratase / 3-hydroxybutyryl-CoA epimerase / enoyl-CoA isomerase: fadB.
Step 11: (S)-3-Hydroxydodecanoyl-CoA <=> 3-Oxododecanoyl-CoA. (S)-3-Hydroxydodecanoyl-CoA + NAD+ <=> 3-Oxododecanoyl-CoA + NADH + H+ (R04741, EC 1.1.1.35). Catalysed by 3-hydroxyacyl-CoA dehydrogenase / enoyl-CoA hydratase / 3-hydroxybutyryl-CoA epimerase: MORIYA_0910, fadJ; 3-hydroxyacyl-CoA dehydrogenase / enoyl-CoA hydratase / 3-hydroxybutyryl-CoA epimerase / enoyl-CoA isomerase: fadB.
Step 12: 3-Oxododecanoyl-CoA <=> Decanoyl-CoA + Acetyl-CoA. Decanoyl-CoA + Acetyl-CoA <=> CoA + 3-Oxododecanoyl-CoA (R04742, EC 2.3.1.16). Catalysed by acetyl-CoA acyltransferase: fadI, fadA.
Step 13: Decanoyl-CoA => trans-Dec-2-enoyl-CoA. Decanoyl-CoA + FAD <=> trans-Dec-2-enoyl-CoA + FADH2 (R04754, EC 1.3.8.7, 1.3.99.-). Catalysed by acyl-CoA dehydrogenase: MORIYA_0532, MORIYA_2639; acyl-CoA dehydrogenase: fadE.
Step 14: trans-Dec-2-enoyl-CoA <=> (S)-Hydroxydecanoyl-CoA. (S)-Hydroxydecanoyl-CoA <=> trans-Dec-2-enoyl-CoA + H2O (R04744, EC 4.2.1.17). Catalysed by 3-hydroxyacyl-CoA dehydrogenase / enoyl-CoA hydratase / 3-hydroxybutyryl-CoA epimerase: MORIYA_0910, fadJ; 3-hydroxyacyl-CoA dehydrogenase / enoyl-CoA hydratase / 3-hydroxybutyryl-CoA epimerase / enoyl-CoA isomerase: fadB.
Step 15: (S)-Hydroxydecanoyl-CoA <=> 3-Oxodecanoyl-CoA. Reaction R04743. No gene is listed for this step.
Step 16: 3-Oxodecanoyl-CoA <=> Octanoyl-CoA + Acetyl-CoA. Octanoyl-CoA + Acetyl-CoA <=> CoA + 3-Oxodecanoyl-CoA (R03778, EC 2.3.1.16). Catalysed by acetyl-CoA acyltransferase: fadI, fadA.
Step 17: Octanoyl-CoA => trans-Oct-2-enoyl-CoA. Octanoyl-CoA + FAD <=> trans-Oct-2-enoyl-CoA + FADH2 (R03777, EC 1.3.8.7, 1.3.99.-). Catalysed by acyl-CoA dehydrogenase: MORIYA_0532, MORIYA_2639; acyl-CoA dehydrogenase: fadE.
Step 18: trans-Oct-2-enoyl-CoA <=> (S)-3-Hydroxyoctanoyl-CoA. (S)-3-Hydroxyoctanoyl-CoA <=> trans-Oct-2-enoyl-CoA + H2O (R04746, EC 4.2.1.17). Catalysed by 3-hydroxyacyl-CoA dehydrogenase / enoyl-CoA hydratase / 3-hydroxybutyryl-CoA epimerase: MORIYA_0910, fadJ; 3-hydroxyacyl-CoA dehydrogenase / enoyl-CoA hydratase / 3-hydroxybutyryl-CoA epimerase / enoyl-CoA isomerase: fadB.
Step 19: (S)-3-Hydroxyoctanoyl-CoA <=> 3-Oxooctanoyl-CoA. (S)-3-Hydroxyoctanoyl-CoA + NAD+ <=> 3-Oxooctanoyl-CoA + NADH + H+ (R04745, EC 1.1.1.35). Catalysed by 3-hydroxyacyl-CoA dehydrogenase / enoyl-CoA hydratase / 3-hydroxybutyryl-CoA epimerase: MORIYA_0910, fadJ; 3-hydroxyacyl-CoA dehydrogenase / enoyl-CoA hydratase / 3-hydroxybutyryl-CoA epimerase / enoyl-CoA isomerase: fadB.
Step 20: 3-Oxooctanoyl-CoA <=> Hexanoyl-CoA + Acetyl-CoA. Hexanoyl-CoA + Acetyl-CoA <=> CoA + 3-Oxooctanoyl-CoA (R04747, EC 2.3.1.16). Catalysed by acetyl-CoA acyltransferase: fadI, fadA.
Step 21: Hexanoyl-CoA => trans-Hex-2-enoyl-CoA. Hexanoyl-CoA + FAD <=> trans-Hex-2-enoyl-CoA + FADH2 (R04751, EC 1.3.8.7, 1.3.99.-). Catalysed by acyl-CoA dehydrogenase: MORIYA_0532, MORIYA_2639; acyl-CoA dehydrogenase: fadE.
Step 22: trans-Hex-2-enoyl-CoA <=> (S)-Hydroxyhexanoyl-CoA. (S)-Hydroxyhexanoyl-CoA <=> trans-Hex-2-enoyl-CoA + H2O (R04749, EC 4.2.1.17). Catalysed by 3-hydroxyacyl-CoA dehydrogenase / enoyl-CoA hydratase / 3-hydroxybutyryl-CoA epimerase: MORIYA_0910, fadJ; 3-hydroxyacyl-CoA dehydrogenase / enoyl-CoA hydratase / 3-hydroxybutyryl-CoA epimerase / enoyl-CoA isomerase: fadB.
Step 23: (S)-Hydroxyhexanoyl-CoA <=> 3-Oxohexanoyl-CoA. (S)-Hydroxyhexanoyl-CoA + NAD+ <=> 3-Oxohexanoyl-CoA + NADH + H+ (R04748, EC 1.1.1.35). Catalysed by 3-hydroxyacyl-CoA dehydrogenase / enoyl-CoA hydratase / 3-hydroxybutyryl-CoA epimerase: MORIYA_0910, fadJ; 3-hydroxyacyl-CoA dehydrogenase / enoyl-CoA hydratase / 3-hydroxybutyryl-CoA epimerase / enoyl-CoA isomerase: fadB.
Step 24: 3-Oxohexanoyl-CoA <=> Butanoyl-CoA + Acetyl-CoA. Acetyl-CoA + Butanoyl-CoA <=> CoA + 3-Oxohexanoyl-CoA (R01177, EC 2.3.1.16, 2.3.1.9). Catalysed by acetyl-CoA C-acetyltransferase: putative thiolase (MORIYA_0911), atoB (MORIYA_2903); acetyl-CoA acyltransferase: fadI, fadA.
Step 25: Butanoyl-CoA => Crotonoyl-CoA. Butanoyl-CoA + FAD <=> FADH2 + Crotonoyl-CoA (R01175, EC 1.3.8.7, 1.3.99.-). Catalysed by acyl-CoA dehydrogenase: MORIYA_0532, MORIYA_2639; acyl-CoA dehydrogenase: fadE.
Step 26: Crotonoyl-CoA <=> (S)-3-Hydroxybutanoyl-CoA. (S)-3-Hydroxybutanoyl-CoA <=> Crotonoyl-CoA + H2O (R03026, EC 4.2.1.17). Catalysed by 3-hydroxyacyl-CoA dehydrogenase / enoyl-CoA hydratase / 3-hydroxybutyryl-CoA epimerase: MORIYA_0910, fadJ; 3-hydroxyacyl-CoA dehydrogenase / enoyl-CoA hydratase / 3-hydroxybutyryl-CoA epimerase / enoyl-CoA isomerase: fadB.
Step 27: (S)-3-Hydroxybutanoyl-CoA <=> Acetoacetyl-CoA. (S)-3-Hydroxybutanoyl-CoA + NAD+ <=> Acetoacetyl-CoA + NADH + H+ (R01975, EC 1.1.1.35). Catalysed by 3-hydroxyacyl-CoA dehydrogenase / enoyl-CoA hydratase / 3-hydroxybutyryl-CoA epimerase: MORIYA_0910, fadJ; 3-hydroxyacyl-CoA dehydrogenase / enoyl-CoA hydratase / 3-hydroxybutyryl-CoA epimerase / enoyl-CoA isomerase: fadB.
Step 28: Acetoacetyl-CoA <=> Acetyl-CoA. 2 Acetyl-CoA <=> CoA + Acetoacetyl-CoA (R00238, EC 2.3.1.16, 2.3.1.9). Catalysed by acetyl-CoA C-acetyltransferase: putative thiolase, atoB; acetyl-CoA acyltransferase: fadI, fadA.

## Further reactions
- Hexadecanoic acid <=> Palmitoyl-CoA. ATP + Hexadecanoic acid + CoA <=> AMP + Palmitoyl-CoA + Diphosphate (R01280, EC 6.2.1.3). Catalysed by long-chain-fatty-acid---CoA ligase: fadD (MORIYA_0815), fadD (MORIYA_1076), fadD (MORIYA_1574), MORIYA_2416, MORIYA_2925, MORIYA_3629.
- (S)-3-Hydroxybutanoyl-CoA <=> (R)-3-Hydroxybutanoyl-CoA (R03276, EC 5.1.2.3). Catalysed by 3-hydroxyacyl-CoA dehydrogenase / enoyl-CoA hydratase / 3-hydroxybutyryl-CoA epimerase: MORIYA_0910, fadJ; 3-hydroxyacyl-CoA dehydrogenase / enoyl-CoA hydratase / 3-hydroxybutyryl-CoA epimerase / enoyl-CoA isomerase: fadB.
- cis,cis-3,6-Dodecadienoyl-CoA <=> trans,cis-Lauro-2,6-dienoyl-CoA (R04756, EC 5.3.3.8). Catalysed by 3-hydroxyacyl-CoA dehydrogenase / enoyl-CoA hydratase / 3-hydroxybutyryl-CoA epimerase / enoyl-CoA isomerase: fadB.
- Primary alcohol <=> Aldehyde. Primary alcohol + NAD+ <=> Aldehyde + NADH + H+ (R00623, EC 1.1.1.1). Catalysed by S-(hydroxymethyl)glutathione dehydrogenase / alcohol dehydrogenase: frmA (MORIYA_3181); acetaldehyde dehydrogenase / alcohol dehydrogenase: adhE (MORIYA_0030).

## Compounds on the reference map, across all species
CoA; Acetyl-CoA; Aldehyde; Butanoyl-CoA; Palmitoyl-CoA; Fatty acid; Primary alcohol; Acyl-carrier protein; Hexadecanoic acid; Acetoacetyl-CoA; Reduced rubredoxin; Oxidized rubredoxin; Glutarate; Hexadecanal; Glutaryl-CoA; Long-chain fatty acid; 1-Hexadecanol; Crotonoyl-CoA; (S)-3-Hydroxybutanoyl-CoA; Alkane; Lauroyl-CoA; Octanoyl-CoA; Tetradecanoyl-CoA; L-Palmitoylcarnitine; 2-trans-Dodecenoyl-CoA; omega-Hydroxy fatty acid; (R)-3-Hydroxybutanoyl-CoA; alpha-Hydroxy fatty acid; (S)-3-Hydroxyhexadecanoyl-CoA; 3-Oxopalmitoyl-CoA; (S)-3-Hydroxytetradecanoyl-CoA; 3-Oxotetradecanoyl-CoA; (S)-3-Hydroxydodecanoyl-CoA; 3-Oxododecanoyl-CoA; (S)-Hydroxydecanoyl-CoA; 3-Oxodecanoyl-CoA; (S)-3-Hydroxyoctanoyl-CoA; 3-Oxooctanoyl-CoA; (S)-Hydroxyhexanoyl-CoA; 3-Oxohexanoyl-CoA; Hexanoyl-CoA; trans-Hex-2-enoyl-CoA; trans-Hexadec-2-enoyl-CoA; trans-Tetradec-2-enoyl-CoA; Decanoyl-CoA; trans-Dec-2-enoyl-CoA; trans-Oct-2-enoyl-CoA; trans,cis-Lauro-2,6-dienoyl-CoA; cis,cis-3,6-Dodecadienoyl-CoA; Long-chain acyl-[acyl-carrier protein]

## Modules complete in this genome
- beta-Oxidation, acyl-CoA synthesis (M00086)
- beta-Oxidation (M00087)

## Related pathways
- Citrate cycle (TCA cycle); Fatty acid biosynthesis; Glycerolipid metabolism; Glyoxylate and dicarboxylate metabolism; Butanoate metabolism
